Heme biosynthesis in Pectobacterium parmentieri SCC3193

Genome GCF_000260925.1 (Gammaproteobacteria); 12 of 14 orthologous groups present.

- GlnS, Glutamyl-tRNA synthetase (COG0008; EC 6.1.1.17): W5S_RS05235 (WP_012822863.1, 322 aa), W5S_RS05395 (WP_014698911.1, 471 aa), W5S_RS15125 (WP_014700719.1, 552 aa)
- HemA, Glutamyl-tRNA reductase (COG0373; EC 1.2.1.70): W5S_RS11605 (WP_014700052.1, 418 aa)
- HemL, Glutamate-1-semialdehyde aminotransferase (COG0001; EC 5.4.3.8): W5S_RS05295 (WP_014698904.1, 426 aa)
- HemB, Delta-aminolevulinic acid dehydratase (porphobilinogen synthase) (COG0113; EC 4.2.1.24): W5S_RS21395 (WP_014701836.1, 340 aa)
- HemC, Porphobilinogen deaminase (COG0181; EC 2.5.1.61): W5S_RS21000 (WP_014701774.1, 313 aa)
- HemD, Uroporphyrinogen-III synthase (COG1587; EC 4.2.1.75): W5S_RS21005 (WP_014701775.1, 246 aa)
- HemE, Uroporphyrinogen-III decarboxylase (COG0407; EC 4.1.1.37): W5S_RS01175 (WP_012822043.1, 354 aa)
- HemF, Coproporphyrinogen III oxidase, oxygen-dependent (COG0408; EC 1.3.3.3): W5S_RS04335 (WP_012822714.1, 310 aa)
- HemN, Coproporphyrinogen III oxidase, SAM-dependent (COG0635; EC 1.3.98.3): W5S_RS06880 (WP_014699160.1, 481 aa), W5S_RS06915 (WP_014699167.1, 437 aa), W5S_RS18185 (WP_014701260.1, 379 aa), W5S_RS22795 (WP_014702103.1, 457 aa)
- FldA, Protoporphyrinogen IX dehydrogenase (menaquionone) (COG0716; EC 1.3.5.3): W5S_RS03745 (WP_012822584.1, 172 aa), W5S_RS15115 (WP_014700718.1, 175 aa), W5S_RS16335 (WP_014700915.1, 151 aa), W5S_RS22935 (WP_014702123.1, 147 aa)
- HemH, Protoheme ferro-lyase (ferrochelatase) (COG0276; EC 4.99.1.1): W5S_RS15670 (WP_015730961.1, 320 aa)
- CysG2, Siroheme synthase (precorrin-2 oxidase/ferrochelatase domain) (COG1648; EC 1.3.1.76): W5S_RS17760 (WP_014701181.1, 480 aa), W5S_RS20415 (WP_014701660.1, 459 aa)
Not found in this genome: HemY (COG1232), HemJ (COG1981)
